Pathway: Virion - Ebolavirus, Lyssavirus and Morbillivirus - Eurypyga helias (sunbittern)
KEGG pathway ehs03265
Organism: Eurypyga helias (sunbittern) (Eukaryotes > Animals > Birds > other Neoaves)
Genes are placed on KEGG's reference pathway by orthology. The organism may not use every step.
Class: Genetic Information Processing > Information processing in viruses

[Genes]
* NPC1 (104502833): LOW QUALITY PROTEIN: Niemann-Pick C1 protein [K12385]
* CHRNA1 (104513711): acetylcholine receptor subunit alpha [K04803]
* NCAM1 (104512610): neural cell adhesion molecule 1 [K06491]
* NGFR (104514916): tumor necrosis factor receptor superfamily member 16 [K02583]
* 104508923: hepatic lectin-like [K06563]
